Pentose phosphate pathway in Sphingobium ummariense RL-3

Class: Carbohydrate degradation. Proteins placed by automatic annotation (unreviewed entries).

Sub-pathway: D-glyceraldehyde 3-phosphate and beta-D-fructose 6-phosphate from D-ribose 5-phosphate and D-xylulose 5-phosphate (non-oxidative stage)
Step 2 of 3: transaldolase (EC 2.2.1.2). Genes: tal (M529_09730, T0K6U7)
  D-sedoheptulose 7-phosphate + D-glyceraldehyde 3-phosphate = D-erythrose 4-phosphate + beta-D-fructose 6-phosphate [RHEA:17053]

Sub-pathway: D-ribulose 5-phosphate from D-glucose 6-phosphate (oxidative stage)
Step 1 of 3: glucose-6-phosphate dehydrogenase (NADP(+)) (EC 1.1.1.49); glucose-6-phosphate dehydrogenase [NAD(P)(+)] (EC 1.1.1.363). Genes: zwf (M529_14820, T0K4B4)
  D-glucose 6-phosphate + NADP(+) = 6-phospho-D-glucono-1,5-lactone + NADPH + H(+) [RHEA:15841]
Step 2 of 3: 6-phosphogluconolactonase (EC 3.1.1.31). Genes: pgl (M529_14850, T0K4B7)
  6-phospho-D-glucono-1,5-lactone + H2O = 6-phospho-D-gluconate + H(+) [RHEA:12556]
